One subsystem of Path2Models BMID000000142256, a genome-scale metabolic model of Halovivax ruber (strain DSM 18193 / JCM 13892 / XH-70): 2 reactions and 1 gene.
The model assigns no subsystems; reactions are grouped by the KEGG pathway of their KEGG reaction, so a group may be only a fragment of its pathway. Arrows are two-way because the pipeline did not curate directions.

1. 2-phenylacetamide amidohydrolase, EC 3.5.1.4
   H(+) + H2O + 2-phenylacetamide <-> H(+) + NH4(+) + phenylacetate  (intracellular)
   Genes: HALRU_RS10730 [Halru_2212]

2. R05551, EC 3.5.1.4, 3.5.1.49
   H2O + acrylamide <-> acrylate + NH4(+)  (intracellular)
   Genes: HALRU_RS10730 [Halru_2212]

Subsystem: Styrene degradation